Organism: Pedobacter lusitanus. Proteins placed by automatic annotation (unreviewed entries).

Sub-pathway: L-serine from 3-phospho-D-glycerate
Step 2 of 3: phosphoserine transaminase (EC 2.6.1.52). Genes: serC (TH53_25280, A0A0D0FQ98), serC (TH53_04885, A0A0D0GPW9)
  O-phospho-L-serine + 2-oxoglutarate = 3-phosphooxypyruvate + L-glutamate [RHEA:14329]
  4-(phosphooxy)-L-threonine + 2-oxoglutarate = (R)-3-hydroxy-2-oxo-4-phosphooxybutanoate + L-glutamate [RHEA:16573]

Pathway: L-serine biosynthesis (amino-acid biosynthesis) in Pedobacter lusitanus.
